Biosynthesis of siderophore group nonribosomal peptides - Variovorax xiamenensis
KEGG pathway vaw01053
Organism: Variovorax xiamenensis (Prokaryotes > Bacteria > Betaproteobacteria > Variovorax)
The steps and any description are KEGG's general ones. This genome's genes are matched to them by orthology.
Only part of this genome's gene assignments is listed here.
Class: Metabolism > Metabolism of terpenoids and polyketides

[Genes]
  SFB74_31670: glyine---[glycyl-carrier protein] ligase [K04780; EC 6.2.1.66]
